Tetrahydrofolate interconversion in Corallococcus terminator

Class: One-carbon metabolism. Proteins placed by automatic annotation (unreviewed entries).

Member: glycine hydroxymethyltransferase (EC 2.1.2.1). Genes: glyA (D7V88_10705, A0A3A8J6Z5)
  (6R)-5,10-methylene-5,6,7,8-tetrahydrofolate + glycine + H2O = (6S)-5,6,7,8-tetrahydrofolate + L-serine [RHEA:15481]
Member: methylenetetrahydrofolate reductase (NADH) (EC 1.5.1.54); methylenetetrahydrofolate reductase [NAD(P)H] (EC 1.5.1.20). Genes: metF (D7V88_05560, A0A3A8JC26)
  (6S)-5-methyl-5,6,7,8-tetrahydrofolate + NAD(+) = (6R)-5,10-methylene-5,6,7,8-tetrahydrofolate + NADH + H(+) [RHEA:19821]
Member: formate--tetrahydrofolate ligase (EC 6.3.4.3). Genes: fhs (D7V88_35090, A0A3A8HV41)
  (6S)-5,6,7,8-tetrahydrofolate + formate + ATP = (6R)-10-formyltetrahydrofolate + ADP + phosphate [RHEA:20221]
Member: methylenetetrahydrofolate dehydrogenase (NADP(+)) (EC 1.5.1.5); methenyltetrahydrofolate cyclohydrolase (EC 3.5.4.9). Genes: folD (D7V88_05535, A0A3A8JJZ7)
  (6R)-5,10-methylene-5,6,7,8-tetrahydrofolate + NADP(+) = (6R)-5,10-methenyltetrahydrofolate + NADPH [RHEA:22812]
  (6R)-5,10-methenyltetrahydrofolate + H2O = (6R)-10-formyltetrahydrofolate + H(+) [RHEA:23700]
